A KEGG organism pathway
Organism: Pseudochrobactrum sp. XF203 (Prokaryotes > Bacteria > Alphaproteobacteria > Pseudochrobactrum)
Derived from the reference map by orthology, which does not show that the pathway is active here.

Reaction sequence 1:
1. D-Fructose 6-phosphate => D-Glucosamine 6-phosphate. L-Glutamine + D-Fructose 6-phosphate <=> L-Glutamate + D-Glucosamine 6-phosphate (R00768, EC 2.6.1.16). Catalysed by glutamine---fructose-6-phosphate transaminase (isomerizing): glmS (LDL70_06225), LDL70_11020.
2. D-Glucosamine 6-phosphate <=> alpha-D-Glucosamine 1-phosphate. alpha-D-Glucosamine 1-phosphate <=> D-Glucosamine 6-phosphate (R02060, EC 5.4.2.10). Catalysed by phosphoglucosamine mutase: glmM (LDL70_13130).
3. alpha-D-Glucosamine 1-phosphate => N-Acetyl-alpha-D-glucosamine 1-phosphate. Acetyl-CoA + alpha-D-Glucosamine 1-phosphate <=> CoA + N-Acetyl-alpha-D-glucosamine 1-phosphate (R05332, EC 2.3.1.157). Catalysed by bifunctional UDP-N-acetylglucosamine pyrophosphorylase / glucosamine-1-phosphate N-acetyltransferase: glmU (LDL70_06220).
4. N-Acetyl-alpha-D-glucosamine 1-phosphate => UDP-N-acetyl-alpha-D-glucosamine. UTP + N-Acetyl-alpha-D-glucosamine 1-phosphate <=> Diphosphate + UDP-N-acetyl-alpha-D-glucosamine (R00416, EC 2.7.7.23). Catalysed by bifunctional UDP-N-acetylglucosamine pyrophosphorylase / glucosamine-1-phosphate N-acetyltransferase: glmU.
5. UDP-N-acetyl-alpha-D-glucosamine => UDP-N-acetyl-3-(1-carboxyvinyl)-D-glucosamine. Phosphoenolpyruvate + UDP-N-acetyl-alpha-D-glucosamine <=> UDP-N-acetyl-3-(1-carboxyvinyl)-D-glucosamine + Orthophosphate (R00660, EC 2.5.1.7). Catalysed by UDP-N-acetylglucosamine 1-carboxyvinyltransferase: murA (LDL70_17035).
6. UDP-N-acetyl-3-(1-carboxyvinyl)-D-glucosamine => UDP-N-acetylmuramate. UDP-N-acetylmuramate + NAD+ <=> UDP-N-acetyl-3-(1-carboxyvinyl)-D-glucosamine + NADH + H+ (R03191, EC 1.3.1.98). Catalysed by UDP-N-acetylmuramate dehydrogenase: murB (LDL70_10060). Alternatively: UDP-N-acetylmuramate + NADP+ <=> UDP-N-acetyl-3-(1-carboxyvinyl)-D-glucosamine + NADPH + H+ (R03192, EC 1.3.1.98). Catalysed by UDP-N-acetylmuramate dehydrogenase: murB.

Reaction sequence 2:
1. alpha-D-Glucose => alpha-D-Glucose 6-phosphate. ATP + alpha-D-Glucose <=> ADP + alpha-D-Glucose 6-phosphate (R01786, EC 2.7.1.2). Catalysed by glucokinase: LDL70_12070.
2. alpha-D-Glucose 6-phosphate <=> D-Glucose 1-phosphate. D-Glucose 1-phosphate <=> alpha-D-Glucose 6-phosphate (R00959, EC 5.4.2.2). Catalysed by phosphoglucomutase: LDL70_00255; phosphomannomutase / phosphoglucomutase: LDL70_00890.
3. D-Glucose 1-phosphate <=> UDP-glucose. UTP + D-Glucose 1-phosphate <=> Diphosphate + UDP-glucose (R00289, EC 2.7.7.9). Catalysed by UTP--glucose-1-phosphate uridylyltransferase: galU (LDL70_11455).

Reaction sequence 3:
1. UDP-glucose => UDP-glucuronate. UDP-glucose + H2O + 2 NAD+ <=> UDP-glucuronate + 2 NADH + 2 H+ (R00286, EC 1.1.1.22). Catalysed by UDPglucose 6-dehydrogenase: LDL70_01950.
2. UDP-glucuronate => UDP-D-xylose. UDP-glucuronate <=> UDP-D-xylose + CO2 (R01384, EC 4.1.1.35). Catalysed by UDP-glucuronate decarboxylase: LDL70_01935.
3. UDP-D-xylose <=> UDP-L-arabinose. UDP-L-arabinose <=> UDP-D-xylose (R01473, EC 5.1.3.5). Catalysed by UDP-arabinose 4-epimerase: galE (LDL70_01940).

Reaction sequence 4 (genes listed for only part of it):
1. 1,6-Anhydro-N-acetyl-beta-muramate => N-Acetylmuramic acid 6-phosphate. ATP + 1,6-Anhydro-N-acetyl-beta-muramate + H2O <=> ADP + N-Acetylmuramic acid 6-phosphate (R12755, EC 2.7.1.170). Catalysed by anhydro-N-acetylmuramic acid kinase: LDL70_08570.
2. N-Acetylmuramic acid 6-phosphate => N-Acetylmuramate. Reaction R11785. No gene is listed for this step.
3. N-Acetylmuramate => N-Acetylmuramic acid alpha-1-phosphate. N-Acetylmuramate + ATP <=> N-Acetylmuramic acid alpha-1-phosphate + ADP (R11024, EC 2.7.1.221). Catalysed by N-acetylmuramate 1-kinase: tsaE (LDL70_15235).
4. N-Acetylmuramic acid alpha-1-phosphate => UDP-N-acetylmuramate. N-Acetylmuramic acid alpha-1-phosphate + UTP <=> UDP-N-acetylmuramate + Diphosphate (R11025, EC 2.7.7.99). Catalysed by N-acetyl-alpha-D-muramate 1-phosphate uridylyltransferase: LDL70_15240.

Further reactions:
- D-Mannose 6-phosphate <=> D-Mannose 1-phosphate (R01818, EC 5.4.2.8). Catalysed by phosphomannomutase / phosphoglucomutase: LDL70_00890.
- UDP-glucose <=> UDP-alpha-D-galactose (R00291, EC 5.1.3.2). Catalysed by UDP-glucose 4-epimerase: galE (LDL70_07080), LDL70_07655.
- D-Glucosamine 6-phosphate => D-Fructose 6-phosphate. D-Glucosamine 6-phosphate + H2O <=> D-Fructose 6-phosphate + Ammonia (R00765, EC 3.5.99.6). Catalysed by glucosamine-6-phosphate deaminase: LDL70_02275.
- N-Acetyl-D-glucosamine 6-phosphate => D-Glucosamine 6-phosphate. N-Acetyl-D-glucosamine 6-phosphate + H2O <=> D-Glucosamine 6-phosphate + Acetate (R02059, EC 3.5.1.25). Catalysed by N-acetylglucosamine-6-phosphate deacetylase: LDL70_02270, nagA (LDL70_11015).
- N-Acetyl-D-glucosamine => N-Acetyl-alpha-D-glucosamine 1-phosphate. N-Acetyl-D-glucosamine + ATP <=> N-Acetyl-alpha-D-glucosamine 1-phosphate + ADP (R08968, EC 2.7.1.162, 2.7.1.-). Catalysed by N-acetylmuramate 1-kinase: tsaE.
- D-Glucosamine => D-Glucosamine 6-phosphate. ATP + D-Glucosamine <=> ADP + D-Glucosamine 6-phosphate (R01961, EC 2.7.1.8). Catalysed by glucosamine kinase: LDL70_08080.
- Chitobiose => N-Acetyl-D-glucosamine. Chitobiose + H2O <=> 2 N-Acetyl-D-glucosamine (R00022, EC 3.2.1.52). Catalysed by beta-N-acetylhexosaminidase: nagZ (LDL70_08790).
- alpha-D-Glucose 6-phosphate <=> beta-D-Fructose 6-phosphate (R02740, EC 5.3.1.9). Catalysed by glucose-6-phosphate isomerase: pgi (LDL70_01045).
- alpha-D-Glucose 6-phosphate <=> D-Fructose 6-phosphate (R13199, EC 5.3.1.9). Catalysed by glucose-6-phosphate isomerase: pgi.
- D-Glucose 1-phosphate => dTDP-glucose. dTTP + D-Glucose 1-phosphate <=> Diphosphate + dTDP-glucose (R02328, EC 2.7.7.24). Catalysed by glucose-1-phosphate thymidylyltransferase: rfbA (LDL70_07620).
- D-Mannose => D-Mannose 6-phosphate. Protein N(pi)-phospho-L-histidine + D-Mannose <=> Protein histidine + D-Mannose 6-phosphate (R02630, EC 2.7.1.191). Catalysed by mannose PTS system EIIA component: LDL70_15215.
- D-Fructose => D-Fructose 6-phosphate. ATP + D-Fructose <=> ADP + D-Fructose 6-phosphate (R00760, EC 2.7.1.4). Catalysed by fructokinase: LDL70_00465.

Name of this pathway: Amino sugar and nucleotide sugar metabolism - Pseudochrobactrum sp. XF203
KEGG pathway psxf00520
Class: Metabolism > Glycan biosynthesis and metabolism

Modules complete in this genome:
- UDP-Glc biosynthesis, Glc => UDP-Glc (M00549)
- UDP-GlcNAc biosynthesis, prokaryotes, Fru-6P => UDP-GlcNAc (M00909)
- UDP-MurNAc biosynthesis, Fru-6P => UDP-MurNAc (M00995)
- UDP-Xyl/L-Ara biosynthesis, UDP-Glc => UDP-Xyl => UDP-L-Ala (M00997)
